MapMan bin: Cell wall organisation > cutin and suberin > cuticular lipid formation > alkane-forming pathway > CER1-CER3 alkane-forming complex > electron supply module > electron shuttle hemoprotein (Cyt-b5)
Species: Marchantia polymorpha
Database: MapMan bin assignment (MapMan store resource 538)
Identifier: 21.9.1.7.1.3.2
Parent bin: Cell wall organisation > cutin and suberin > cuticular lipid formation > alkane-forming pathway > CER1-CER3 alkane-forming complex > electron supply module

Genes assigned to this bin (2):
- mapoly0153s0009
- mapoly0153s0010
